Nitrate reduction (assimilation) in Nocardia puris

Class: Nitrogen metabolism. Proteins placed by automatic annotation (unreviewed entries).

Member: assimilatory sulfite reductase (ferredoxin) (EC 1.8.7.1). Genes: DFR74_10369 (A0A366DQQ6)
  hydrogen sulfide + 6 oxidized [2Fe-2S]-[ferredoxin] + 3 H2O = sulfite + 6 reduced [2Fe-2S]-[ferredoxin] + 7 H(+) [RHEA:23132]
